# One carbon pool by folate - Leclercia pneumoniae
KEGG pathway lpnu00670
Organism: Leclercia pneumoniae (Prokaryotes > Bacteria > Enterobacteria > Leclercia)
Genes are placed on KEGG's reference pathway by orthology. The organism may not use every step.
Only part of this genome's gene assignments is listed here.
Class: Metabolism > Metabolism of cofactors and vitamins

Betaine biosynthesis, choline => betaine (module M00555, complete in this genome)
(1) Choline => Betaine aldehyde. Choline + Acceptor <=> Betaine aldehyde + Reduced acceptor (R01025, EC 1.1.99.1). Catalysed by choline dehydrogenase: betA (KQ929_15385).
(2) Betaine aldehyde => Betaine. Betaine aldehyde + NAD+ + H2O <=> Betaine + NADH + 2 H+ (R02565, EC 1.2.1.8). Catalysed by betaine-aldehyde dehydrogenase: betB (KQ929_15380). Alternatively: Betaine aldehyde + NADP+ + H2O <=> Betaine + NADPH + 2 H+ (R02566, EC 1.2.1.8). Catalysed by betaine-aldehyde dehydrogenase: betB.

Further reactions
5,10-Methylenetetrahydrofolate <=> 5,10-Methenyltetrahydrofolate. 5,10-Methylenetetrahydrofolate + NADP+ <=> 5,10-Methenyltetrahydrofolate + NADPH (R01220, EC 1.5.1.5). Catalysed by methylenetetrahydrofolate dehydrogenase (NADP+) / methenyltetrahydrofolate cyclohydrolase: folD (KQ929_15550).
5,10-Methenyltetrahydrofolate <=> 10-Formyltetrahydrofolate. 5,10-Methenyltetrahydrofolate + H2O <=> 10-Formyltetrahydrofolate + H+ (R01655, EC 3.5.4.9). Catalysed by methylenetetrahydrofolate dehydrogenase (NADP+) / methenyltetrahydrofolate cyclohydrolase: folD.
L-Methionine => S-Adenosyl-L-methionine. Orthophosphate + Diphosphate + S-Adenosyl-L-methionine <=> ATP + L-Methionine + H2O (R00177, EC 2.5.1.6). Catalysed by S-adenosylmethionine synthetase: metK (KQ929_03225).
5-Methyltetrahydrofolate <=> Tetrahydrofolate. 5-Methyltetrahydrofolate + L-Homocysteine <=> Tetrahydrofolate + L-Methionine (R00946, EC 2.1.1.13). Catalysed by 5-methyltetrahydrofolate--homocysteine methyltransferase: metH (KQ929_19410).
Tetrahydrofolate <=> 5,10-Methylenetetrahydrofolate. [Protein]-S8-aminomethyldihydrolipoyllysine + Tetrahydrofolate <=> Dihydrolipoylprotein + 5,10-Methylenetetrahydrofolate + Ammonia (R04125, EC 2.1.2.10). Catalysed by glycine cleavage system T protein (aminomethyltransferase): gcvT (KQ929_03460).
5,10-Methylenetetrahydrofolate <=> Dihydrofolate. dUMP + 5,10-Methylenetetrahydrofolate <=> Dihydrofolate + dTMP (R02101, EC 2.1.1.45). Catalysed by thymidylate synthase: thyA (KQ929_03750).
Dihydrofolate <=> Tetrahydrofolate. Tetrahydrofolate + NAD+ <=> Dihydrofolate + NADH + H+ (R00936, EC 1.5.1.3). Catalysed by dihydrofolate reductase: folA (KQ929_17390); dihydromonapterin reductase / dihydrofolate reductase: folM (KQ929_10950).
Dihydrofolate <=> Tetrahydrofolate. Tetrahydrofolate + NADP+ <=> Dihydrofolate + NADPH + H+ (R00939, EC 1.5.1.3). Catalysed by dihydrofolate reductase: folA; dihydromonapterin reductase / dihydrofolate reductase: folM.
5,10-Methylenetetrahydrofolate => 5-Methyltetrahydrofolate. 5-Methyltetrahydrofolate + NAD+ <=> 5,10-Methylenetetrahydrofolate + NADH + H+ (R07168, EC 1.5.1.54). Catalysed by methylenetetrahydrofolate reductase (NADH): metF (KQ929_21215).
5,10-Methenyltetrahydrofolate => Folinic acid. Folinic acid <=> 5,10-Methenyltetrahydrofolate + H2O (R02300, EC 2.1.2.10). Catalysed by glycine cleavage system T protein (aminomethyltransferase): gcvT.
5,10-Methenyltetrahydrofolate => Tetrahydrofolate. 5'-Phosphoribosylglycinamide + 5,10-Methenyltetrahydrofolate + H2O <=> 5'-Phosphoribosyl-N-formylglycinamide + Tetrahydrofolate (R04326, EC 2.1.2.2). Catalysed by phosphoribosylglycinamide formyltransferase 1: purN (KQ929_05295).
10-Formyltetrahydrofolate => Tetrahydrofolate. 10-Formyltetrahydrofolate + H2O <=> Formate + Tetrahydrofolate (R00944, EC 3.5.1.10). Catalysed by formyltetrahydrofolate deformylase: purU (KQ929_08630).
10-Formyltetrahydrofolate <=> Tetrahydrofolate. 10-Formyltetrahydrofolate + 5'-Phosphoribosylglycinamide <=> Tetrahydrofolate + 5'-Phosphoribosyl-N-formylglycinamide (R04325, EC 2.1.2.2). Catalysed by phosphoribosylglycinamide formyltransferase 1: purN.
10-Formyltetrahydrofolate <=> Tetrahydrofolate. 10-Formyltetrahydrofolate + 1-(5'-Phosphoribosyl)-5-amino-4-imidazolecarboxamide <=> Tetrahydrofolate + 1-(5'-Phosphoribosyl)-5-formamido-4-imidazolecarboxamide (R04560, EC 2.1.2.3). Catalysed by phosphoribosylaminoimidazolecarboxamide formyltransferase / IMP cyclohydrolase: purH (KQ929_19465).
L-Homocysteine => L-Methionine. S-Methyl-L-methionine + L-Homocysteine <=> 2 L-Methionine (R11063, EC 2.1.1.10). Catalysed by homocysteine S-methyltransferase: mmuM (KQ929_16340).
Folate => Tetrahydrofolate. Tetrahydrofolate + 2 NAD+ <=> Folate + 2 NADH + 2 H+ (R00937, EC 1.5.1.3). Catalysed by dihydrofolate reductase: folA.
Folate => Tetrahydrofolate. Tetrahydrofolate + 2 NADP+ <=> Folate + 2 NADPH + 2 H+ (R00940, EC 1.5.1.3). Catalysed by dihydrofolate reductase: folA.
Folate <=> Dihydrofolate. Dihydrofolate + NAD+ <=> Folate + NADH + H+ (R02235, EC 1.5.1.3). Catalysed by dihydrofolate reductase: folA.
Folate <=> Dihydrofolate. Dihydrofolate + NADP+ <=> Folate + NADPH + H+ (R02236, EC 1.5.1.3). Catalysed by dihydrofolate reductase: folA.

Other genes on the map
gcvP (KQ929_03470): glycine cleavage system P protein (glycine dehydrogenase) [K00281; EC 1.4.4.2]
lpdA (KQ929_17055): dihydrolipoyl dehydrogenase [K00382; EC 1.8.1.4]
gcvH (KQ929_03465): glycine cleavage system H protein [K02437]

Modules complete in this genome
Tetrahydrofolate biosynthesis, GTP => THF (M00126)
Betaine biosynthesis, choline => betaine (M00555)
Glycine cleavage system (M00621)
